Betaine biosynthesis via choline pathway in Penicillium polonicum

Class: Amine and polyamine biosynthesis. Proteins placed by automatic annotation (unreviewed entries).

Sub-pathway: betaine aldehyde from choline (monooxygenase route)
Step 1 of 1: choline monooxygenase (EC 1.14.15.7). Genes: PENPOL_c024G02713 (A0A1V6N6Q9), PENPOL_c016G08532 (A0A1V6NA89), PENPOL_c016G04097 (A0A1V6NAB2), PENPOL_c012G10723 (A0A1V6ND32), PENPOL_c002G06365 (A0A1V6NX43), PENPOL_c002G06904 (A0A1V6NXX8), PENPOL_c002G09010 (A0A1V6NYG8)
  choline + 2 reduced [2Fe-2S]-[ferredoxin] + O2 + 2 H(+) = betaine aldehyde hydrate + 2 oxidized [2Fe-2S]-[ferredoxin] + H2O [RHEA:17769]
